# Cytoskeleton organisation > microtubular network > microtubule Tubulin heterodimer formation > gamma-Tubulin Ring Complex (gamma-TuRC) > component GCP6

Organism: Physcomitrium patens
Source: MapMan bin assignment (PLAZA 5.0)

Genes assigned to this bin (1):
- LOC112288988 (uncharacterized LOC112288988)

Identifier: 20.1.2.1.6
Parent bin: Cytoskeleton organisation > microtubular network > microtubule Tubulin heterodimer formation > gamma-Tubulin Ring Complex (gamma-TuRC)
